Organism: Micromonas commoda
Source: MapMan bin assignment (PLAZA 5.0)

Genes assigned to this bin (1):
- MCO01G144

MapMan bin: Cell cycle organisation > DNA replication > initiation > GINS DNA replication fork maintenance complex > component PSF2
Identifier: 13.2.2.5.2
Parent bin: Cell cycle organisation > DNA replication > initiation > GINS DNA replication fork maintenance complex
